Biotin metabolism - Catenibacterium mitsuokai
KEGG pathway cmit00780
Organism: Catenibacterium mitsuokai (Prokaryotes > Bacteria > other Bacillota > Catenibacterium)
Genes are placed on KEGG's reference pathway by orthology. The organism may not use every step.
Class: Metabolism > Metabolism of cofactors and vitamins

[Pimeloyl-ACP biosynthesis, BioC-BioH pathway, malonyl-ACP => pimeloyl-ACP (module M00572, partly present)]
1. Malonyl-[acyl-carrier protein] => Malonyl-[acp] methyl ester. Reaction R09543. No gene is listed for this step.
2. Malonyl-[acp] methyl ester => 3-Ketoglutaryl-[acp] methyl ester. Malonyl-[acp] methyl ester + Malonyl-[acyl-carrier protein] <=> 3-Ketoglutaryl-[acp] methyl ester + CO2 + Acyl-carrier protein (R10115, EC 2.3.1.179). Catalysed by 3-oxoacyl-[acyl-carrier-protein] synthase II: fabF (NQ499_02040).
3. 3-Ketoglutaryl-[acp] methyl ester => 3-Hydroxyglutaryl-[acp] methyl ester. 3-Ketoglutaryl-[acp] methyl ester + NADPH + H+ <=> 3-Hydroxyglutaryl-[acp] methyl ester + NADP+ (R10116, EC 1.1.1.100). Catalysed by 3-oxoacyl-[acyl-carrier protein] reductase: fabG (NQ499_02045), NQ499_09770.
4. 3-Hydroxyglutaryl-[acp] methyl ester => Enoylglutaryl-[acp] methyl ester. 3-Hydroxyglutaryl-[acp] methyl ester <=> Enoylglutaryl-[acp] methyl ester + H2O (R10117, EC 4.2.1.59). Catalysed by 3-hydroxyacyl-[acyl-carrier-protein] dehydratase: fabZ (NQ499_02035).
5. Enoylglutaryl-[acp] methyl ester => Glutaryl-[acp] methyl ester. Reaction R10118. No gene is listed for this step.
6. Glutaryl-[acp] methyl ester => 3-Ketopimeloyl-[acp] methyl ester. Glutaryl-[acp] methyl ester + Malonyl-[acyl-carrier protein] <=> 3-Ketopimeloyl-[acp] methyl ester + CO2 + Acyl-carrier protein (R10119, EC 2.3.1.179). Catalysed by 3-oxoacyl-[acyl-carrier-protein] synthase II: fabF.
7. 3-Ketopimeloyl-[acp] methyl ester => 3-Hydroxypimeloyl-[acp] methyl ester. 3-Ketopimeloyl-[acp] methyl ester + NADPH + H+ <=> 3-Hydroxypimeloyl-[acp] methyl ester + NADP+ (R10120, EC 1.1.1.100). Catalysed by 3-oxoacyl-[acyl-carrier protein] reductase: fabG, NQ499_09770.
8. 3-Hydroxypimeloyl-[acp] methyl ester => Enoylpimeloyl-[acp] methyl ester. 3-Hydroxypimeloyl-[acp] methyl ester <=> Enoylpimeloyl-[acp] methyl ester + H2O (R10121, EC 4.2.1.59). Catalysed by 3-hydroxyacyl-[acyl-carrier-protein] dehydratase: fabZ.
9. Enoylpimeloyl-[acp] methyl ester => Pimeloyl-[acyl-carrier protein] methyl ester. Reaction R10122. No gene is listed for this step.
10. Pimeloyl-[acyl-carrier protein] methyl ester => Pimeloyl-[acyl-carrier protein]. Reaction R09725. No gene is listed for this step.
